A KEGG organism pathway
Organism: Microbacterium albipurpureum (Prokaryotes > Bacteria > Actinomycetota > Microbacterium)
Projected from a reference pathway through KEGG orthologs, so not all of it need apply to this organism.

Reactions
  Adipate semialdehyde => Adipate. Adipate semialdehyde + NADP+ + H2O <=> Adipate + NADPH + H+ (R05099, EC 1.2.1.4). Catalysed by NADP-dependent aldehyde dehydrogenase: QSU92_06110.
  5-Carboxy-2-pentenoyl-CoA => (3S)-3-Hydroxyadipyl-CoA. 5-Carboxy-2-pentenoyl-CoA + H2O <=> (3S)-3-Hydroxyadipyl-CoA (R06942, EC 4.2.1.17). Catalysed by enoyl-CoA hydratase: QSU92_06285.

Name of this pathway: Caprolactam degradation - Microbacterium albipurpureum
KEGG pathway malp00930
Class: Metabolism > Xenobiotics biodegradation and metabolism
